Gluconeogenesis in Neptunomonas antarctica

Class: Carbohydrate biosynthesis. Proteins placed by automatic annotation (unreviewed entries).

Member: pyruvate, water dikinase (EC 2.7.9.2). Genes: SAMN05421760_104126 (A0A1N7LL95)
  pyruvate + ATP + H2O = phosphoenolpyruvate + AMP + phosphate + 2 H(+) [RHEA:11364]
Member: glucose-6-phosphate isomerase (EC 5.3.1.9). Genes: pgi (SAMN05421760_103163, A0A1N7L271), pgi (SAMN05421760_11431, A0A1N7PF96)
  alpha-D-glucose 6-phosphate = beta-D-fructose 6-phosphate [RHEA:11816]
Member: triose-phosphate isomerase (EC 5.3.1.1). Genes: tpiA (SAMN05421760_11611, A0A1N7PL87)
  D-glyceraldehyde 3-phosphate = dihydroxyacetone phosphate [RHEA:18585]
Member: phosphoenolpyruvate carboxykinase (ATP) (EC 4.1.1.49). Genes: pckA (SAMN05421760_10333, A0A1N7KWR7), pckA (SAMN05421760_106146, A0A1N7MKE9)
  oxaloacetate + ATP = phosphoenolpyruvate + ADP + CO2 [RHEA:18617]
